Organism: Lacticaseibacillus nasuensis JCM 17158. Proteins placed by automatic annotation (unreviewed entries).

Member: tRNA-guanosine(34) preQ1 transglycosylase (EC 2.4.2.29). Genes: tgt (FD02_GL000408, A0A0R1JP42)
  7-aminomethyl-7-carbaguanine + guanosine(34) in tRNA = 7-aminomethyl-7-carbaguanosine(34) in tRNA + guanine [RHEA:24104]
Member: S-adenosylmethionine:tRNA ribosyltransferase-isomerase (EC 2.4.99.17). Genes: queA (FD02_GL000409, A0A0R1JRQ5)
  7-aminomethyl-7-carbaguanosine(34) in tRNA + S-adenosyl-L-methionine = epoxyqueuosine(34) in tRNA + adenine + L-methionine + 2 H(+) [RHEA:32155]
Member: epoxyqueuosine reductase (EC 1.17.99.6). Genes: queH (FD02_GL001658, A0A0R1JZ34)
  epoxyqueuosine(34) in tRNA + AH2 = queuosine(34) in tRNA + A + H2O [RHEA:32159]

Pathway: tRNA-queuosine biosynthesis (trna modification) in Lacticaseibacillus nasuensis JCM 17158.
